Pathway: HIF-1 signaling pathway - Mesocricetus auratus (golden hamster)
KEGG pathway maua04066
Organism: Mesocricetus auratus (golden hamster) (Eukaryotes > Animals > Mammals > Rodents)
The steps and any description are KEGG's general ones. This genome's genes are matched to them by orthology.
Class: Environmental Information Processing > Signal transduction

[Interactions and regulation (reference wiring, genes placed by orthology)]
  Il6 activates Il6r.
  Il6r indirectly activates Stat3.
  Stat3 induces expression of Hif1a.
  Ifng activates Ifngr1/Ifngr2.
  Ifngr1/Ifngr2 indirectly activates Rela/Nfkb1.
  Rela/Nfkb1 induces expression of Hif1a.
  Ins/Egf/Igf1 activates Insr group (Insr, Egfr, Igf1r, Erbb2, 121134754 [INSR]).
  Insr group indirectly activates Map2k1/Map2k2 and Pik3cb group (Pik3cb, Pik3cd, Pik3ca, Pik3r2, Pik3r1, 101831400 [PIK3R1_2_3]).
  Map2k1/Map2k2 activates Mapk1/Mapk3.
  Mapk1/Mapk3 activates Mknk2/Mknk1.
  Mapk1/Mapk3 inhibits Eif4ebp1.
  Mknk2/Mknk1 activates Eif4e1b group (Eif4e1b, Eif4e, Eif4e2, 121136848 [EIF4E]).
  Eif4ebp1 inhibits Eif4e1b group.
  Pik3cb group activates Akt1/Akt3/Akt2.
  Akt1/Akt3/Akt2 indirectly activates Mtor.
  Mtor activates Rps6kb2/Rps6kb1.
  Mtor inhibits Eif4ebp1.
  Rps6kb2/Rps6kb1 activates Rps6 group (Rps6, 101824912 [RP-S6e], 101833684 [RP-S6e], 121135486 [RP-S6e], 121140382 [RP-S6e]).
  Lipopolysaccharide activates Tlr4.
  Tlr4 indirectly activates Rela/Nfkb1.
  The complex of Vhl + Rbx1 + Elob/121137064 [ELOB] + Eloc/106021115 [ELOC] inhibits Hif1a by ubiquitination.
  Nitric oxide inhibits Egln2/Egln1/Egln3.
  Egln2/Egln1/Egln3 activates Hif1a.
  Oxygen activates Egln2/Egln1/Egln3.
  Fe2+ activates Egln2/Egln1/Egln3.
  The complex of Arnt + Ep300/Crebbp + Hif1a induces expression of Timp1, Ltbr, Epo, 101828182 [TF]/101828453 [TF], Tfrc, Vegfa, Flt1, Egf, Serpine1, Angpt1/Angpt2/Angpt4, Tek, Edn1, Nos2, Nos3, Hmox1, Nppa, Slc2a1, Pdk1, Hk3 group (Hk3, Hk2, Hkdc1, Hk1), Pfkm/Pfkl/Pfkp, Gapdh group (Gapdh, 101823612 [GAPDH], 101826794 [GAPDH], 101833705 [GAPDH], 101839074 [GAPDH], 106022412 [GAPDH], 121132728 [GAPDH], 121141373 [GAPDH]), Aldoc group (Aldoc, Aldob, Aldoa, 101835270 [ALDO]), Pgk1/Pgk2/110340293 [PGK], Pfkfb3, Ldhal6b group (Ldhal6b, Ldhb, 101831021 [LDH], 101836091 [LDH], 101841250 [LDH], 121133825 [LDH], 121137190 [LDH]), Bcl2, Cdkn1a/Cdkn1b and Eno1 group (Eno1, Eno3, Eno2, 101824431 [ENO1_2_3]).
  Ascorbate activates Egln2/Egln1/Egln3.
  2-Oxoglutarate activates Egln2/Egln1/Egln3.
  Cybb activates Superoxide.
  Superoxide activates Plcg1/Plcg2.
  Plcg1/Plcg2 activates Diacylglycerol and D-myo-Inositol 1,4,5-trisphosphate.
  Diacylglycerol activates Prkca/Prkcb/Prkcg.
  Prkca/Prkcb/Prkcg activates Mtor.
  Prkca/Prkcb/Prkcg inhibits Egln2/Egln1/Egln3.
  Calcium cation activates Camk2g group (Camk2g, Camk2d, Camk2b, Camk2a).
  Camk2g group activates Ep300/Crebbp.
  Pdk1 inhibits Pdha2/Pdha1/Pdhb by phosphorylation.

[Genes]
  Ldhal6b (101830866): L-lactate dehydrogenase A-like 6B [K00016; EC 1.1.1.27]
  101831021: L-lactate dehydrogenase A-like 6A [K00016; EC 1.1.1.27]
  Ldhb (101833412): L-lactate dehydrogenase B chain [K00016; EC 1.1.1.27]
  101836091: L-lactate dehydrogenase A chain isoform X1 [K00016; EC 1.1.1.27]
  101841250: L-lactate dehydrogenase C chain [K00016; EC 1.1.1.27]
  121133825: L-lactate dehydrogenase A chain-like [K00016; EC 1.1.1.27]
  121137190: L-lactate dehydrogenase A chain-like [K00016; EC 1.1.1.27]
  101823612: glyceraldehyde-3-phosphate dehydrogenase-like [K00134; EC 1.2.1.12]
  101826794: glyceraldehyde-3-phosphate dehydrogenase-like [K00134; EC 1.2.1.12]
  101833705: glyceraldehyde-3-phosphate dehydrogenase-like [K00134; EC 1.2.1.12]
  101839074: glyceraldehyde-3-phosphate dehydrogenase-like [K00134; EC 1.2.1.12]
  106022412: LOW QUALITY PROTEIN: glyceraldehyde-3-phosphate dehydrogenase [K00134; EC 1.2.1.12]
  121132728: glyceraldehyde-3-phosphate dehydrogenase-like [K00134; EC 1.2.1.12]
  Gapdh (121132788): glyceraldehyde-3-phosphate dehydrogenase [K00134; EC 1.2.1.12]
  121141373: glyceraldehyde-3-phosphate dehydrogenase [K00134; EC 1.2.1.12]
  Pdha2 (101826990): pyruvate dehydrogenase E1 component subunit alpha, testis-specific form, mitochondrial [K00161; EC 1.2.4.1]
  Pdha1 (101830244): pyruvate dehydrogenase E1 component subunit alpha, somatic form, mitochondrial [K00161; EC 1.2.4.1]
  Pdhb (101844675): pyruvate dehydrogenase E1 component subunit beta, mitochondrial [K00162; EC 1.2.4.1]
  Hmox1 (101833770): heme oxygenase 1 [K00510; EC 1.14.14.18]
  Hk3 (101825158): hexokinase-3 isoform X1 [K00844; EC 2.7.1.1]
  Hk2 (101831511): hexokinase-2 [K00844; EC 2.7.1.1]
  Hkdc1 (101839646): hexokinase HKDC1 [K00844; EC 2.7.1.1]
  Hk1 (101839911): hexokinase-1 isoform X2 [K00844; EC 2.7.1.1]
  Pfkm (101830760): ATP-dependent 6-phosphofructokinase, muscle type isoform X1 [K00850; EC 2.7.1.11]
  Pfkl (101832271): ATP-dependent 6-phosphofructokinase, liver type isoform X1 [K00850; EC 2.7.1.11]
  Pfkp (101840180): ATP-dependent 6-phosphofructokinase, platelet type isoform X1 [K00850; EC 2.7.1.11]
  Pik3cb (101823280): phosphatidylinositol 4,5-bisphosphate 3-kinase catalytic subunit beta isoform [K00922; EC 2.7.1.153]
  Pik3cd (101828739): phosphatidylinositol 4,5-bisphosphate 3-kinase catalytic subunit delta isoform isoform X4 [K00922; EC 2.7.1.153]
  Pik3ca (101843471): phosphatidylinositol 4,5-bisphosphate 3-kinase catalytic subunit alpha isoform [K00922; EC 2.7.1.153]
  Pgk1 (101829392): phosphoglycerate kinase 1 [K00927; EC 2.7.2.3]
  Pgk2 (101830160): phosphoglycerate kinase 2 [K00927; EC 2.7.2.3]
  110340293: phosphoglycerate kinase 1 [K00927; EC 2.7.2.3]
  Pfkfb3 (101836708): 6-phosphofructo-2-kinase/fructose-2, 6-bisphosphatase 3 isoform X2 [K01103; EC 2.7.1.105, 3.1.3.46]
  Plcg1 (101824564): LOW QUALITY PROTEIN: 1-phosphatidylinositol 4,5-bisphosphate phosphodiesterase gamma-1 [K01116; EC 3.1.4.11]
  Aldoc (101828733): fructose-bisphosphate aldolase C isoform X2 [K01623; EC 4.1.2.13]
  Aldob (101835266): fructose-bisphosphate aldolase B [K01623; EC 4.1.2.13]
  101835270: fructose-bisphosphate aldolase A-like [K01623; EC 4.1.2.13]
  Aldoa (101839423): fructose-bisphosphate aldolase A isoform X2 [K01623; EC 4.1.2.13]
  101824431: LOW QUALITY PROTEIN: alpha-enolase-like [K01689; EC 4.2.1.11]
  Eno1 (101829906): alpha-enolase [K01689; EC 4.2.1.11]
  Eno3 (101839187): beta-enolase isoform X2 [K01689; EC 4.2.1.11]
  Eno2 (101844253): gamma-enolase [K01689; EC 4.2.1.11]
  Bcl2 (101833785): apoptosis regulator Bcl-2 [K02161]
  Nfkb1 (101839499): nuclear factor NF-kappa-B p105 subunit isoform X1 [K02580]
  Pik3r2 (101829045): phosphatidylinositol 3-kinase regulatory subunit beta isoform X2 [K02649]
  101831400: phosphatidylinositol 3-kinase regulatory subunit gamma isoform X1 [K02649]
  Pik3r1 (101835039): phosphatidylinositol 3-kinase regulatory subunit alpha isoform X1 [K02649]
  Prkca (101837515): protein kinase C alpha type isoform X1 [K02677; EC 2.7.11.13]
  101824912: small subunit ribosomal protein S6e [K02991]
  101833684: small subunit ribosomal protein S6e [K02991]
  Rps6 (101836115): 40S ribosomal protein S6 [K02991]
  121135486: small subunit ribosomal protein S6e [K02991]
  121140382: small subunit ribosomal protein S6e [K02991]
  Ltbr (101840140): lymphotoxin beta receptor TNFR superfamily member 3 [K03159]
  Eif4e1b (101828207): eukaryotic translation initiation factor 4E type 1B [K03259]
  Eif4e (101836188): eukaryotic translation initiation factor 4E [K03259]
  Eif4e2 (101843796): eukaryotic translation initiation factor 4E type 2 isoform X1 [K03259]
  121136848: translation initiation factor 4E [K03259]
  Rbx1 (101838028): E3 ubiquitin-protein ligase RBX1 [K03868; EC 2.3.2.32]
  Cul2 (101834411): cullin-2 [K03870]
  Vhl (101826943): von Hippel-Lindau disease tumor suppressor [K03871]
  106021115: elongin-C-like [K03872]
  Eloc (121138763): elongin-C [K03872]
  Elob (106022079): elongin-B [K03873]
  121137064: elongin-B-like [K03873]
  Serpine1 (101829368): plasminogen activator inhibitor 1 [K03982]
  Egf (101830366): pro-epidermal growth factor [K04357]
  Egfr (101838749): epidermal growth factor receptor isoform X2 [K04361; EC 2.7.10.1]
  Map2k1 (101831139): dual specificity mitogen-activated protein kinase kinase 1 isoform X1 [K04368; EC 2.7.12.2]
  Map2k2 (101822879): dual specificity mitogen-activated protein kinase kinase 2 isoform X1 [K04369; EC 2.7.12.2]
  Mapk1 (101825943): mitogen-activated protein kinase 1 [K04371; EC 2.7.11.24]
  Mapk3 (101841668): LOW QUALITY PROTEIN: mitogen-activated protein kinase 3 [K04371; EC 2.7.11.24]
  Mknk2 (101828669): MAP kinase-interacting serine/threonine-protein kinase 2 [K04372; EC 2.7.11.1]
  Mknk1 (101842691): MAP kinase-interacting serine/threonine-protein kinase 1 isoform X3 [K04372; EC 2.7.11.1]
  Akt1 (101825464): RAC-alpha serine/threonine-protein kinase [K04456; EC 2.7.11.1]
  Akt3 (101840296): RAC-gamma serine/threonine-protein kinase [K04456; EC 2.7.11.1]
  Akt2 (101842312): RAC-beta serine/threonine-protein kinase isoform X1 [K04456; EC 2.7.11.1]
  Ep300 (101838297): histone acetyltransferase p300 isoform X1 [K04498; EC 2.3.1.48]
  Crebbp (101842987): CREB-binding protein isoform X1 [K04498; EC 2.3.1.48]
  Camk2g (101830635): calcium/calmodulin-dependent protein kinase type II subunit gamma isoform X5 [K04515; EC 2.7.11.17]
  Camk2d (101833285): calcium/calmodulin-dependent protein kinase type II subunit delta isoform X1 [K04515; EC 2.7.11.17]
  Camk2b (101833722): calcium/calmodulin-dependent protein kinase type II subunit beta isoform X13 [K04515; EC 2.7.11.17]
  Camk2a (101841273): calcium/calmodulin-dependent protein kinase type II subunit alpha isoform X1 [K04515; EC 2.7.11.17]
  Ins (101823595): insulin [K04526]
  121134754: LOW QUALITY PROTEIN: insulin receptor-like [K04527; EC 2.7.10.1]
  Insr (121136483): insulin receptor [K04527; EC 2.7.10.1]
  Ifng (101825431): interferon gamma precursor [K04687]
  Rps6kb2 (101828677): ribosomal protein S6 kinase beta-2 isoform X1 [K04688; EC 2.7.11.1]
  Rps6kb1 (101839046): ribosomal protein S6 kinase beta-1 isoform X1 [K04688; EC 2.7.11.1]
  Stat3 (101834358): signal transducer and activator of transcription 3 isoform X1 [K04692]
  Rela (101831177): transcription factor p65 isoform X1 [K04735]
  Il6r (101825858): interleukin-6 receptor subunit alpha [K05055]
  Erbb2 (101822760): receptor tyrosine-protein kinase erbB-2 precursor [K05083; EC 2.7.10.1]
  Igf1r (101825606): insulin-like growth factor 1 receptor [K05087; EC 2.7.10.1]
  Flt1 (101840690): vascular endothelial growth factor receptor 1 [K05096; EC 2.7.10.1]
  Tek (101840374): angiopoietin-1 receptor isoform X1 [K05121; EC 2.7.10.1]
  Ifngr1 (101827289): interferon gamma receptor 1 [K05132]
  Ifngr2 (101828108): interferon gamma receptor 2 isoform X1 [K05133]
  Il6 (101839443): interleukin-6 [K05405]
  Epo (106021967): erythropoietin isoform X1 [K05437]
  Vegfa (101839822): vascular endothelial growth factor A precursor [K05448]
  Igf1 (101823090): insulin-like growth factor I [K05459]
  Angpt1 (101829973): angiopoietin-1 isoform X1 [K05465]
  Angpt2 (101835194): angiopoietin-2 [K05466]
  Angpt4 (101827925): angiopoietin-4 isoform X2 [K05467]
  Plcg2 (101831758): 1-phosphatidylinositol 4,5-bisphosphate phosphodiesterase gamma-2 [K05859; EC 3.1.4.11]
  Tfrc (101833501): transferrin receptor protein 1 [K06503]
  Cdkn1b (101844027): cyclin-dependent kinase inhibitor 1B [K06624]
  Cdkn1a (101826412): cyclin-dependent kinase inhibitor 1 [K06625]
  Mtor (101835701): serine/threonine-protein kinase mTOR isoform X1 [K07203; EC 2.7.11.1]
  Eif4ebp1 (101825293): eukaryotic translation initiation factor 4E-binding protein 1 [K07205]
  Slc2a1 (101823763): solute carrier family 2, facilitated glucose transporter member 1 [K07299]
  Hif1a (101833248): hypoxia-inducible factor 1-alpha isoform X1 [K08268]
  Epas1 (101839485): endothelial PAS domain-containing protein 1 [K09095]
  Arnt (101843258): aryl hydrocarbon receptor nuclear translocator [K09097]
  Egln2 (101825375): prolyl hydroxylase EGLN2 isoform X1 [K09592; EC 1.14.11.29]
  Egln1 (101827803): egl nine homolog 1 [K09592; EC 1.14.11.29]
  Egln3 (101832817): prolyl hydroxylase EGLN3 [K09592; EC 1.14.11.29]
  Tlr4 (101824088): toll-like receptor 4 [K10160]
  Pdk1 (101836326): pyruvate dehydrogenase (acetyl-transferring) kinase isozyme 1, mitochondrial isoform X1 [K12077; EC 2.7.11.2]
  Nppa (101838783): natriuretic peptides A [K12334]
  Nos2 (101823656): nitric oxide synthase, inducible [K13241; EC 1.14.13.39]
  Nos3 (101838293): nitric oxide synthase, endothelial [K13242; EC 1.14.13.39]
  101828182: serotransferrin [K14736]
  101828453: inhibitor of carbonic anhydrase [K14736]
  Edn1 (101823078): endothelin-1 [K16366]
  Timp1 (101825794): metalloproteinase inhibitor 1 [K16451]
  Prkcb (101824743): protein kinase C beta type isoform X1 [K19662; EC 2.7.11.13]
  Prkcg (101828136): LOW QUALITY PROTEIN: protein kinase C gamma type [K19663; EC 2.7.11.13]
  Cybb (101834491): cytochrome b-245 heavy chain [K21421; EC 1.-.-.-]
